Organism: Rattus norvegicus (translated from human by orthology)

Regulation collected from pathway and interaction resources:
Zfp263 regulates transcription of [this gene product] [PAZAR, ReMap, DoRothEA confidence B; PMID 19887448]

Target: F1M3A0
Identifier: F1M3A0